Ubiquinone and other terpenoid-quinone biosynthesis - Kerstersia gyiorum
KEGG pathway kgy00130
Organism: Kerstersia gyiorum (Prokaryotes > Bacteria > Betaproteobacteria > Kerstersia)
Genes are placed on KEGG's reference pathway by orthology. The organism may not use every step.
Class: Metabolism > Metabolism of cofactors and vitamins

Ubiquinone biosynthesis, prokaryotes, chorismate (+ polyprenyl-PP) => ubiquinol (module M00117, partly present):
1) Chorismate <=> 4-Hydroxybenzoate. 4-Hydroxybenzoate + Pyruvate <=> Chorismate (R01302, EC 4.1.3.40). Catalysed by chorismate lyase: EHF36_06135.
2) 4-Hydroxybenzoate + all-trans-Polyprenyl diphosphate => 4-Hydroxy-3-polyprenylbenzoate. all-trans-Polyprenyl diphosphate + 4-Hydroxybenzoate <=> 4-Hydroxy-3-polyprenylbenzoate + Diphosphate (R05000, EC 2.5.1.39). Catalysed by 4-hydroxybenzoate polyprenyltransferase: EHF36_08470.
3) 4-Hydroxy-3-polyprenylbenzoate => 2-Polyprenylphenol. 2-Polyprenylphenol + CO2 <=> 4-Hydroxy-3-polyprenylbenzoate (R04985, EC 4.1.1.98). Catalysed by 4-hydroxy-3-polyprenylbenzoate decarboxylase: EHF36_14415; flavin prenyltransferase: EHF36_00725.
4) 2-Polyprenylphenol => 2-Polyprenyl-6-hydroxyphenol. 2-Polyprenylphenol + NADPH + H+ + Oxygen <=> 2-Polyprenyl-6-hydroxyphenol + NADP+ + H2O (R08768, EC 1.14.13.240). Catalysed by 2-polyprenylphenol 6-hydroxylase: EHF36_15495.
5) 2-Polyprenyl-6-hydroxyphenol => 2-Polyprenyl-6-methoxyphenol. 2-Polyprenyl-6-hydroxyphenol + S-Adenosyl-L-methionine <=> 2-Polyprenyl-6-methoxyphenol + S-Adenosyl-L-homocysteine (R08769, EC 2.1.1.222). Catalysed by 2-polyprenyl-6-hydroxyphenyl methylase / 3-demethylubiquinone-9 3-methyltransferase: ubiG (EHF36_12665).
6) 2-Polyprenyl-6-methoxyphenol => 2-Methoxy-6-all-trans-polyprenyl-1,4-benzoquinol. 2-Polyprenyl-6-methoxyphenol + Oxygen <=> 2-Methoxy-6-all-trans-polyprenyl-1,4-benzoquinol + H2O (R12658, EC 1.14.13.-). Catalysed by 2-octaprenyl-6-methoxyphenol hydroxylase: EHF36_03645.
7) 2-Methoxy-6-all-trans-polyprenyl-1,4-benzoquinol => 5-Methoxy-2-methyl-3-(all-trans-polyprenyl)benzene-1,4-diol. S-Adenosyl-L-methionine + 2-Methoxy-6-all-trans-polyprenyl-1,4-benzoquinol <=> S-Adenosyl-L-homocysteine + 5-Methoxy-2-methyl-3-(all-trans-polyprenyl)benzene-1,4-diol (R09737, EC 2.1.1.201). Catalysed by demethylmenaquinone methyltransferase / 2-methoxy-6-polyprenyl-1,4-benzoquinol methylase: ubiE (EHF36_15340).
8) 5-Methoxy-2-methyl-3-(all-trans-polyprenyl)benzene-1,4-diol => 3-Demethylubiquinol. Reaction R12067. No gene is listed for this step.
9) 3-Demethylubiquinol => Ubiquinol. S-Adenosyl-L-methionine + 3-Demethylubiquinol <=> S-Adenosyl-L-homocysteine + Ubiquinol (R12657, EC 2.1.1.64). Catalysed by 2-polyprenyl-6-hydroxyphenyl methylase / 3-demethylubiquinone-9 3-methyltransferase: ubiG.

Further reactions:
Demethylmenaquinol => Menaquinol. Demethylmenaquinol + S-Adenosyl-L-methionine <=> Menaquinol + S-Adenosyl-L-homocysteine (R09736, EC 2.1.1.163). Catalysed by demethylmenaquinone methyltransferase / 2-methoxy-6-polyprenyl-1,4-benzoquinol methylase: ubiE.
Phylloquinone => Phylloquinol. Phylloquinone + NADH + H+ <=> Phylloquinol + NAD+ (R03816, EC 1.6.5.2). Catalysed by NAD(P)H dehydrogenase (quinone): EHF36_08845.
Menaquinone => Menaquinol. Menaquinone + H+ + NADH <=> Menaquinol + NAD+ (R02964, EC 1.6.5.2). Catalysed by NAD(P)H dehydrogenase (quinone): EHF36_08845.
3-(4-Hydroxyphenyl)pyruvate => Homogentisate. 3-(4-Hydroxyphenyl)pyruvate + Oxygen <=> Homogentisate + CO2 (R02521, EC 1.13.11.27). Catalysed by 4-hydroxyphenylpyruvate dioxygenase: EHF36_16125.
4-Hydroxybenzoyl-CoA => 4-Hydroxybenzoate. 4-Hydroxybenzoyl-CoA + H2O <=> 4-Hydroxybenzoate + CoA (R01301, EC 3.1.2.23). Catalysed by 4-hydroxybenzoyl-CoA thioesterase: EHF36_09780.
2-Polyprenyl-6-methoxyphenol + Oxygen <=> 2-Polyprenyl-6-methoxy-1,4-benzoquinone + H2O (R08773, EC 1.14.13.-). Catalysed by 2-octaprenyl-6-methoxyphenol hydroxylase: EHF36_03645.
2-Polyprenyl-6-methoxy-1,4-benzoquinone + S-Adenosyl-L-methionine <=> 2-Polyprenyl-3-methyl-6-methoxy-1,4-benzoquinone + S-Adenosyl-L-homocysteine (R08774). Catalysed by demethylmenaquinone methyltransferase / 2-methoxy-6-polyprenyl-1,4-benzoquinol methylase: ubiE.
